Phf11b
Organism: Rattus norvegicus (translated from human by orthology)
Evidence: text mining, prediction, high-throughput screens or automatic expansion of pathway diagrams; not curated as such by hand
Identifier: A0A8I5XVS7

Text-mined or predicted regulation:
1. Rel induces transcription of Phf11b [ExTRI; PMID 18245482]
2. Transcription factors without a cited paper, each regulates transcription of Phf11b: A0A8I5ZMQ8, Esr1, Ets1, Foxa1, Foxp1, Gata2, Gata3, Tfap2c [PAZAR, DoRothEA confidence D]; F7EYG9 [ARACNe-GTEx, ReMap, DoRothEA confidence C]